# Phenylalanine metabolism - Eriocheir sinensis (Chinese mitten crab)
KEGG pathway esn00360
Organism: Eriocheir sinensis (Chinese mitten crab) (Eukaryotes > Animals > other Arthropods > Crustaceans)
Derived from the reference map by orthology, which does not show that the pathway is active here.
Class: Metabolism > Amino acid metabolism

[Reactions]
  Phenylpyruvate <=> L-Phenylalanine. L-Phenylalanine + 2-Oxoglutarate <=> Phenylpyruvate + L-Glutamate (R00694, EC 2.6.1.1, 2.6.1.5). Catalysed by tyrosine aminotransferase: 126994668; aspartate aminotransferase, cytoplasmic: 126980876, 126993081; aspartate aminotransferase, mitochondrial: Got2 (126995561).
  Phenylpyruvate => 2-Hydroxyphenylacetate. Phenylpyruvate + Oxygen <=> 2-Hydroxyphenylacetate + CO2 (R01372, EC 1.13.11.27). Catalysed by 4-hydroxyphenylpyruvate dioxygenase: 127009923.
  Phenylacetaldehyde <=> Phenylacetic acid. Phenylacetaldehyde + NAD+ + H2O <=> Phenylacetic acid + NADH + H+ (R02536, EC 1.2.1.5). Catalysed by aldehyde dehydrogenase (NAD(P)+): 126980676, 126984620, 126996164.
  Phenylacetaldehyde <=> Phenylacetic acid. Phenylacetaldehyde + NADP+ + H2O <=> Phenylacetic acid + NADPH + H+ (R02537, EC 1.2.1.5). Catalysed by aldehyde dehydrogenase (NAD(P)+): 126980676, 126984620, 126996164.
  Phenylpyruvate <=> 2-Hydroxy-3-phenylpropenoate (R01378, EC 5.3.2.1). Catalysed by phenylpyruvate tautomerase: 126996201, 126996202.
  L-Phenylalanine => Phenethylamine. L-Phenylalanine <=> Phenethylamine + CO2 (R00699, EC 4.1.1.28). Catalysed by aromatic-L-amino-acid/L-tryptophan decarboxylase: 126982070.
  L-Phenylalanine => L-Tyrosine. Tetrahydrobiopterin + L-Phenylalanine + Oxygen <=> Dihydrobiopterin + L-Tyrosine + H2O (R01795, EC 1.14.16.1). Catalysed by phenylalanine-4-hydroxylase: 127009237.
